One subsystem of Corynebacterium-Pseudopelargi (paromita98/RECONSTRUCTION-OF-GENOME-SCALE-METABOLIC-MODEL), a genome-scale metabolic model of Corynebacterium pseudopelargi: 4 reactions and 1 gene.

- 4 H+ + UroporphyrinogenIII => 4 CO2 + CoproporphyrinogenIII in the cytosol. Uroporphyrinogen-III carboxy-lyase (EC 4.1.1.37), encoded by NZ_CP033898_1_2106924_2105902.
- 2 H+ + O2 + CoproporphyrinogenIII => 2 H2O + 2 CO2 + ProtoporphyrinogenIX in the cytosol. Coproporphyrinogen:oxygen oxidoreductase(decarboxylating) (EC 1.3.3.3), no gene assigned.
- 2 H+ + 2 O2 + CoproporphyrinogenIII => 2 CO2 + 2 H2O2 + ProtoporphyrinogenIX in the cytosol. coproporphyrinogen oxidase (EC 1.3.3.3), no gene assigned.
- 4 H+ + UroporphyrinogenI => 4 CO2 + CoproporphyrinogenI in the cytosol. Uroporphyrinogen I carboxy-lyase (EC 4.1.1.37), encoded by NZ_CP033898_1_2106924_2105902.

Subsystem: heme b biosynthesis I (aerobic)